Pathway: Xylene degradation - Lentilactobacillus hilgardii
KEGG pathway lhil00622
Organism: Lentilactobacillus hilgardii (Prokaryotes > Bacteria > Bacilli > Lentilactobacillus)
The steps and any description are KEGG's general ones. This genome's genes are matched to them by orthology.
Class: Metabolism > Xenobiotics biodegradation and metabolism

Reactions:
4-Methylbenzyl alcohol => p-Tolualdehyde. 4-Methylbenzyl alcohol + NAD+ <=> p-Tolualdehyde + NADH + H+ (R05282, EC 1.1.1.90). Catalysed by aryl-alcohol dehydrogenase: xylB_2 (G8J22_01082), xylB_4 (G8J22_02198).
2-Methylbenzyl alcohol => 2-Methylbenzaldehyde. 2-Methylbenzyl alcohol + NAD+ <=> 2-Methylbenzaldehyde + NADH + H+ (R05348, EC 1.1.1.90). Catalysed by aryl-alcohol dehydrogenase: xylB_2, xylB_4.
3-Methylbenzyl alcohol => 3-Methylbenzaldehyde. 3-Methylbenzyl alcohol + NAD+ <=> 3-Methylbenzaldehyde + NADH + H+ (R05347, EC 1.1.1.90). Catalysed by aryl-alcohol dehydrogenase: xylB_2, xylB_4.
2-Hydroxy-5-methyl-cis,cis-muconate <=> 2-Oxo-5-methyl-cis-muconate (R05389, EC 5.3.2.6). Catalysed by 4-oxalocrotonate tautomerase: G8J22_01425.
